Biotin metabolism - Pogoniulus pusillus (red-fronted tinkerbird)
KEGG pathway ppus00780
Organism: Pogoniulus pusillus (red-fronted tinkerbird) (Eukaryotes > Animals > Birds > other Telluraves)
Genes are placed on KEGG's reference pathway by orthology. The organism may not use every step.
Only part of this genome's gene assignments is listed here.
Class: Metabolism > Metabolism of cofactors and vitamins

Biotin (vitamin H or vitamin B7) is the essential cofactor of biotin-dependent carboxylases, such as pyruvate carboxylase and acetyl-CoA carboxylase. Mammals cannot synthesize biotin, while in bacteria, fungi, and plants it is synthesized from pimelate thioester through different pathways. In E. coli and many organisms, pimelate thioester is derived from malonyl-ACP. The pathway starts with the methylation to malonyl-ACP methyl ester, followed by the fatty acid chain elongation cycle to form pimeloyl-ACP methyl ester, which is then demethylated to form pimeloyl-ACP. Pimeloyl-ACP is converted to biotin through the final four steps in the biotin bicyclic ring assembly, which are conserved among biotin-producing organisms. In B. subtilis, biotin is derived from pimeloyl-ACP formed by oxidative cleavage of long-chain acyl-ACPs. Some bacteria synthesize biotin from pimeloyl-CoA derived from pimelate. Biotin is covalently attached to biotin-dependent carboxylase by biotin protein ligase, also known as holocarboxylase synthase in mammals, to form an active holocarboxylase. After degradation of the biotinylated carboxylase into biocytin, it is further degraded by biotinidase to release free biotin, which is recycled in holocarboxylase synthesis. Biotin is catabolized by beta-oxidation of the valeric acid side chain or oxidation of sulfur in the heterocyclic ring.

Reactions:
Malonyl-[acp] methyl ester => 3-Ketoglutaryl-[acp] methyl ester. Malonyl-[acp] methyl ester + Malonyl-[acyl-carrier protein] <=> 3-Ketoglutaryl-[acp] methyl ester + CO2 + Acyl-carrier protein (R10115, EC 2.3.1.179). Catalysed by 3-oxoacyl-[acyl-carrier-protein] synthase II: OXSM (135188024).
Glutaryl-[acp] methyl ester => 3-Ketopimeloyl-[acp] methyl ester. Glutaryl-[acp] methyl ester + Malonyl-[acyl-carrier protein] <=> 3-Ketopimeloyl-[acp] methyl ester + CO2 + Acyl-carrier protein (R10119, EC 2.3.1.179). Catalysed by 3-oxoacyl-[acyl-carrier-protein] synthase II: OXSM.
Biotin => Biotinyl-5'-AMP. ATP + Biotin <=> Diphosphate + Biotinyl-5'-AMP (R01074, EC 6.3.4.10, 6.3.4.11, 6.3.4.15, 6.3.4.9). Catalysed by biotin---protein ligase: HLCS (135180180).
Biotinyl-5'-AMP => Holo-[carboxylase]. Biotinyl-5'-AMP + Apo-[carboxylase] <=> AMP + Holo-[carboxylase] (R05145, EC 6.3.4.10, 6.3.4.11, 6.3.4.15, 6.3.4.9). Catalysed by biotin---protein ligase: HLCS.
Biocytin => L-Lysine + Biotin. Biocytin + H2O <=> Biotin + L-Lysine (R01077, EC 3.5.1.12). Catalysed by biotinidase: BTD (135187988).
